Adenosylcobalamin biosynthesis in Teichococcus deserti

Class: Cofactor biosynthesis. Proteins placed by automatic annotation (unreviewed entries).

Sub-pathway: cob(II)yrinate a,c-diamide from sirohydrochlorin (anaerobic route)
Step 6 of 10: cobalt-precorrin-5B (C(1))-methyltransferase (EC 2.1.1.195). Genes: cbiD (BKE38_24610, A0A1V2GWA6)
  Co-precorrin-5B + S-adenosyl-L-methionine = Co-precorrin-6A + S-adenosyl-L-homocysteine [RHEA:26285]

Sub-pathway: adenosylcobalamin from cob(II)yrinate a,c-diamide
Step 2 of 7: corrinoid adenosyltransferase (EC 2.5.1.17). Genes: BKE38_05285 (A0A1V2H6Q6)
  2 cob(II)yrinate a,c diamide + reduced [electron-transfer flavoprotein] + 2 ATP = 2 adenosylcob(III)yrinate a,c-diamide + 2 triphosphate + oxidized [electron-transfer flavoprotein] + 3 H(+) [RHEA:11528]
  2 cob(II)alamin + reduced [electron-transfer flavoprotein] + 2 ATP = 2 adenosylcob(III)alamin + 2 triphosphate + oxidized [electron-transfer flavoprotein] + 3 H(+) [RHEA:28671]
Step 2 of 7: corrinoid adenosyltransferase (EC 2.5.1.17). Genes: BKE38_20185 (A0A1V2GXU3)
  2 cob(II)alamin + reduced [electron-transfer flavoprotein] + 2 ATP = 2 adenosylcob(III)alamin + 2 triphosphate + oxidized [electron-transfer flavoprotein] + 3 H(+) [RHEA:28671]
  2 cob(II)yrinate a,c diamide + reduced [electron-transfer flavoprotein] + 2 ATP = 2 adenosylcob(III)yrinate a,c-diamide + 2 triphosphate + oxidized [electron-transfer flavoprotein] + 3 H(+) [RHEA:11528]
Step 5 of 7: adenosylcobinamide-phosphate guanylyltransferase (EC 2.7.7.62); adenosylcobinamide kinase (EC 2.7.1.156). Genes: BKE38_20190 (A0A1V2GY32)
  adenosylcob(III)inamide phosphate + GTP + H(+) = adenosylcob(III)inamide-GDP + diphosphate [RHEA:22712]
  adenosylcob(III)inamide + ATP = adenosylcob(III)inamide phosphate + ADP + H(+) [RHEA:15769]
  adenosylcob(III)inamide + GTP = adenosylcob(III)inamide phosphate + GDP + H(+) [RHEA:15765]

Not placed at a step:
Member: threonine-phosphate decarboxylase (EC 4.1.1.81). Genes: BKE38_20150 (A0A1V2H0C3)
  O-phospho-L-threonine + H(+) = (R)-1-aminopropan-2-yl phosphate + CO2 [RHEA:11492]
Other members. Genes: BKE38_24620 (A0A1V2GVI9), BKE38_24625 (A0A1V2GVM8), BKE38_24630 (A0A1V2GW82), BKE38_24635 (A0A1V2GWV0), cobH (BKE38_24640, A0A1V2GXM3), cobD (BKE38_20155, A0A1V2GXU1), BKE38_24615 (A0A1V2GY24), cobQ (BKE38_20180, A0A1V2GYG4)
